Organism: Formosa sediminum PS13, genome GCF_007197735.1 (Bacteroidota); 8 of 13 orthologous groups of one pathway present.

- PanB, Ketopantoate hydroxymethyltransferase (COG0413; EC 2.1.2.11): FNB79_RS08465 (WP_143380902.1, 272 aa)
  (6R)-5,10-methylene-5,6,7,8-tetrahydrofolate + 3-methyl-2-oxobutanoate + H2O = 2-dehydropantoate + (6S)-5,6,7,8-tetrahydrofolate
- PanE, Ketopantoate reductase (COG1893; EC 1.1.1.169): FNB79_RS07840 (WP_143380787.1, 313 aa)
  (R)-pantoate + NADP(+) = 2-dehydropantoate + NADPH + H(+)
- PanD, Aspartate 1-decarboxylase (COG0853; EC 4.1.1.11): FNB79_RS05220 (WP_143380304.1, 116 aa)
  L-aspartate + H(+) = beta-alanine + CO2
- GadA, Aspartate 1-decarboxylase (COG0076; EC 4.1.1.11): FNB79_RS08895 (WP_143380982.1, 457 aa), FNB79_RS16140 (WP_143382340.1, 377 aa)
  L-aspartate + H(+) = beta-alanine + CO2
- PanC, Pantothenate synthetase (pantoate--beta-alanine ligase, AMP-forming) (COG0414; EC 6.3.2.1): FNB79_RS05215 (WP_143380303.1, 282 aa)
  (R)-pantoate + beta-alanine + ATP = (R)-pantothenate + AMP + diphosphate + H(+)
- CoaBC, Phosphopantothenoylcysteine synthetase (COG0452; EC 4.1.1.36;EC 6.3.2.5): FNB79_RS17020 (WP_143382505.1, 403 aa)
  N-[(R)-4-phosphopantothenoyl]-L-cysteine + H(+) = (R)-4'-phosphopantetheine + CO2; (R)-4'-phosphopantothenate + L-cysteine + CTP = N-[(R)-4-phosphopantothenoyl]-L-cysteine + CMP + diphosphate + H(+)
- CoaD, Phosphopantetheine adenylyltransferase (COG0669; EC 2.7.7.3): FNB79_RS07595 (WP_143380738.1, 152 aa)
  (R)-4'-phosphopantetheine + ATP + H(+) = 3'-dephospho-CoA + diphosphate
- CoaE, Dephospho-CoA kinase (COG0237; EC 2.7.1.24): FNB79_RS16990 (WP_143382499.1, 196 aa)
  3'-dephospho-CoA + ATP = ADP + CoA + H(+)
Not found in this genome: aPPS (COG1701), CoaA (COG1072), PanK (COG5146), PoK (COG1829), CAB4 (COG1019)

Pathway or system: Pantothenate/CoA biosynthesis.
